Guanine degradation in Neptunomonas qingdaonensis

Class: Purine metabolism. Proteins placed by automatic annotation (unreviewed entries).

Sub-pathway: xanthine from guanine
Step 1 of 1: guanine deaminase (EC 3.5.4.3). Genes: SAMN05216175_103336 (A0A1I2P8W8)
  guanine + H2O + H(+) = xanthine + NH4(+) [RHEA:14665]
